MapMan bin: Enzyme classification > EC_2 transferases
Species: Utricularia gibba
Database: MapMan bin assignment (PLAZA 5.0)
Identifier: 50.2
Parent bin: Enzyme classification
Child terms with annotated genes: Enzyme classification > EC_2 transferases > EC_2.1 transferase transferring one-carbon group (13); Enzyme classification > EC_2 transferases > EC_2.2 transferase transferring aldehyde or ketonic group (1); Enzyme classification > EC_2 transferases > EC_2.3 acyltransferase (26); Enzyme classification > EC_2 transferases > EC_2.4 glycosyltransferase (85); Enzyme classification > EC_2 transferases > EC_2.5 transferase transferring alkyl or aryl group, other than methyl group (11); Enzyme classification > EC_2 transferases > EC_2.6 transferase transferring nitrogenous group (2); Enzyme classification > EC_2 transferases > EC_2.7 transferase transferring phosphorus-containing group (63); Enzyme classification > EC_2 transferases > EC_2.8 transferase transferring sulfur-containing group (1)

Enzyme classification > EC_2 transferases > EC_2.1 transferase transferring one-carbon group (13):
- unitig_0.g2115
- unitig_0.g2513
- unitig_0.g2809
- unitig_0.g899
- unitig_37.g12010
- unitig_60.g25663
- unitig_62.g23648
- unitig_747.g21497
- unitig_747.g21876
- unitig_748.g7273
- unitig_748.g8672
- unitig_749.g14189
- unitig_77.g31484

Enzyme classification > EC_2 transferases > EC_2.2 transferase transferring aldehyde or ketonic group (1):
unitig_0.g1234

Enzyme classification > EC_2 transferases > EC_2.3 acyltransferase (26):
unitig_26.g9781, unitig_578.g16408, unitig_27.g25039, unitig_26.g9780, unitig_747.g21313, unitig_899.g15467, unitig_8.g3941, unitig_699.g19184, unitig_26.g9721, unitig_699.g19252, unitig_61.g26373, unitig_52.g16825, unitig_8.g3548, unitig_62.g23872, unitig_747.g21372, unitig_26.g9935, unitig_26.g9319, unitig_749.g14365, unitig_26.g9934, unitig_92.g28260, unitig_699.g19456, unitig_21.g20002, unitig_699.g19818, unitig_26.g9748, unitig_26.g9869,
unitig_22.g5527

Enzyme classification > EC_2 transferases > EC_2.4 glycosyltransferase (85):
- unitig_744.g24681
- unitig_0.g718
- unitig_21.g20330
- unitig_0.g677
- unitig_85.g27356
- unitig_62.g23749
- unitig_61.g26333
- unitig_0.g626
- unitig_748.g6992
- unitig_61.g26041
- unitig_32.g11481
- unitig_744.g24270
- unitig_744.g24690
- unitig_746.g26684
- unitig_8.g3363
- unitig_22.g6751
- unitig_748.g7203
- unitig_46.g18151
- unitig_37.g12801
- unitig_0.g719
- unitig_744.g24682
- unitig_75.g29316
- unitig_32.g11623
- unitig_0.g1345
- unitig_26.g9626
- unitig_0.g2137
- unitig_578.g16038
- unitig_578.g15746
- unitig_52.g17331
- unitig_699.g19609
- unitig_26.g9135
- unitig_61.g26013
- unitig_27.g25386
- unitig_0.g2417
- unitig_747.g21419
- unitig_60.g25460
- unitig_699.g19970
- unitig_32.g11079
- unitig_748.g7789
- unitig_736.g22628
- unitig_0.g493
- unitig_21.g20731
- unitig_46.g18154
- unitig_578.g15975
- unitig_578.g16591
- unitig_22.g6728
- unitig_749.g13607
- unitig_85.g27388
- unitig_747.g21384
- unitig_0.g874
- unitig_26.g9414
- unitig_37.g12808
- unitig_27.g25385
- unitig_748.g8252
- unitig_8.g4716
- unitig_52.g17693
- unitig_0.g625
- unitig_22.g6743
- unitig_32.g11650
- unitig_32.g11482
- unitig_22.g5165
- unitig_62.g23132
- unitig_578.g16447
- unitig_22.g5609
- unitig_749.g14284
- unitig_749.g13608
- unitig_748.g7137
- unitig_8.g4662
- unitig_52.g17573
- unitig_26.g9230
- unitig_26.g9232
- unitig_37.g12013
- unitig_32.g11166
- unitig_62.g23107
- unitig_85.g27283
- unitig_0.g447
- unitig_21.g20196
- unitig_21.g20496
- unitig_899.g15164
- unitig_0.g100
- unitig_0.g446
- unitig_744.g24680
- unitig_0.g445
- unitig_0.g1625
- unitig_37.g12807

Enzyme classification > EC_2 transferases > EC_2.5 transferase transferring alkyl or aryl group, other than methyl group (11):
unitig_25.g30563 unitig_26.g9767 unitig_578.g16348 unitig_578.g16349 unitig_61.g26329 unitig_747.g21242 unitig_747.g21951 unitig_748.g7143 unitig_8.g3796 unitig_85.g27415 unitig_86.g29833

Enzyme classification > EC_2 transferases > EC_2.6 transferase transferring nitrogenous group (2):
unitig_26.g8914, unitig_60.g25560

Enzyme classification > EC_2 transferases > EC_2.7 transferase transferring phosphorus-containing group (63):
unitig_736.g22668, unitig_22.g6704, unitig_60.g25709, unitig_37.g12360, unitig_899.g14608, unitig_21.g20243, unitig_27.g25394, unitig_8.g3786, unitig_0.g2366, unitig_747.g21170, unitig_736.g22950, unitig_736.g22827, unitig_21.g20070, unitig_22.g5746, unitig_26.g9717, unitig_37.g12696, unitig_52.g17475, unitig_90.g27516, unitig_746.g26553, unitig_22.g6644, unitig_46.g18322, unitig_578.g15773, unitig_92.g28263, unitig_22.g5352, unitig_21.g20443,
unitig_62.g23079, unitig_899.g14607, unitig_0.g139, unitig_8.g3618, unitig_61.g26140, unitig_8.g3388, unitig_60.g25475, unitig_699.g19619, unitig_899.g14483, unitig_32.g11312, unitig_8.g2949, unitig_52.g17104, unitig_578.g16334, unitig_746.g26651, unitig_26.g9486, unitig_747.g21798, unitig_748.g8491, unitig_22.g5415, unitig_63.g29475, unitig_52.g17264, unitig_0.g1599, unitig_21.g20544, unitig_736.g22451, unitig_8.g4687, unitig_37.g12116,
unitig_61.g26427, unitig_0.g1598, unitig_699.g19067, unitig_46.g18723, unitig_0.g2664, unitig_578.g16264, unitig_899.g14669, unitig_0.g1484, unitig_27.g25355, unitig_22.g5114, unitig_37.g12757, unitig_61.g26141, unitig_899.g15573

Enzyme classification > EC_2 transferases > EC_2.8 transferase transferring sulfur-containing group (1):
unitig_8.g4026
